# Polyamine metabolism > polyamine degradation > FAD-dependent polyamine oxidase activities

Organism: Physcomitrium patens
Source: MapMan bin assignment (MapMan store resource 542)

Polyamine metabolism > polyamine degradation > FAD-dependent polyamine oxidase activities > cytosolic polyamine oxidase (PAO1) (1):
pp3c19_16810v3.1

Polyamine metabolism > polyamine degradation > FAD-dependent polyamine oxidase activities > peroxisomal polyamine oxidase (PAO2/3/4) (3):
- pp3c15_18820v3.1
- pp3c9_8100v3.1
- pp3c9_8130v3.1

Identifier: 8.5.2
Parent bin: Polyamine metabolism > polyamine degradation
Child terms with annotated genes: Polyamine metabolism > polyamine degradation > FAD-dependent polyamine oxidase activities > cytosolic polyamine oxidase (PAO1) (1); Polyamine metabolism > polyamine degradation > FAD-dependent polyamine oxidase activities > peroxisomal polyamine oxidase (PAO2/3/4) (3)
